Protein glycosylation in Arthrobacter pigmenti

Class: Protein modification. Proteins placed by automatic annotation (unreviewed entries).

Other members. Genes: BJ994_000837 (A0A846RU24)
